A KEGG organism pathway
Organism: Shewanella psychropiezotolerans (Prokaryotes > Bacteria > other Gammaproteobacteria > Shewanella)
Projected from a reference pathway through KEGG orthologs, so not all of it need apply to this organism.
Only part of this genome's gene assignments is listed here.

Genes
* rplA (FM037_26890): large subunit ribosomal protein L1 [K02863]
* rplJ (FM037_26885): large subunit ribosomal protein L10 [K02864]
* rplK (FM037_26895): large subunit ribosomal protein L11 [K02867]
* rplM (FM037_02815): large subunit ribosomal protein L13 [K02871]
* rplN (FM037_26790): large subunit ribosomal protein L14 [K02874]
* rplO (FM037_26745): large subunit ribosomal protein L15 [K02876]
* rplP (FM037_26805): large subunit ribosomal protein L16 [K02878]
* rplQ (FM037_26710): large subunit ribosomal protein L17 [K02879]
* rplR (FM037_26760): large subunit ribosomal protein L18 [K02881]
* rplB (FM037_26825): large subunit ribosomal protein L2 [K02886]
* rplT (FM037_14960): large subunit ribosomal protein L20 [K02887]
* rplU (FM037_23020): large subunit ribosomal protein L21 [K02888]
* rplW (FM037_26830): large subunit ribosomal protein L23 [K02892]
* rplX (FM037_26785): large subunit ribosomal protein L24 [K02895]
* rplY (FM037_12300): large subunit ribosomal protein L25 [K02897]
* rpmA (FM037_23015): large subunit ribosomal protein L27 [K02899]
* rpmB (FM037_26300): large subunit ribosomal protein L28 [K02902]
* rpmC (FM037_26800): large subunit ribosomal protein L29 [K02904]
* rplC (FM037_26840): large subunit ribosomal protein L3 [K02906]
* rpmD (FM037_26750): large subunit ribosomal protein L30 [K02907]
* rpmE (FM037_01815): large subunit ribosomal protein L31 [K02909]
* rpmF (FM037_16750): large subunit ribosomal protein L32 [K02911]
* rpmG (FM037_26295): large subunit ribosomal protein L33 [K02913]
* rpmI (FM037_14965): large subunit ribosomal protein L35 [K02916]
* rpmJ (FM037_26735): large subunit ribosomal protein L36 [K02919]
* rplD (FM037_26835): large subunit ribosomal protein L4 [K02926]
* rplE (FM037_26780): large subunit ribosomal protein L5 [K02931]
* rplF (FM037_26765): large subunit ribosomal protein L6 [K02933]
* rplL (FM037_26880): large subunit ribosomal protein L7/L12 [K02935]
* rplI (FM037_02880): large subunit ribosomal protein L9 [K02939]
* rpsA (FM037_13740): small subunit ribosomal protein S1 [K02945]
* rpsJ (FM037_26845): small subunit ribosomal protein S10 [K02946]
* rpsK (FM037_26725): small subunit ribosomal protein S11 [K02948]
* rpsL (FM037_26865): small subunit ribosomal protein S12 [K02950]
* rpsM (FM037_26730): small subunit ribosomal protein S13 [K02952]
* rpsN (FM037_26775): small subunit ribosomal protein S14 [K02954]
* rpsO (FM037_06850): small subunit ribosomal protein S15 [K02956]
* rpsP (FM037_21585): small subunit ribosomal protein S16 [K02959]
* rpsQ (FM037_26795): small subunit ribosomal protein S17 [K02961]
* rpsR (FM037_02875): small subunit ribosomal protein S18 [K02963]
* rpsS (FM037_26820): small subunit ribosomal protein S19 [K02965]
* rpsB (FM037_20180): small subunit ribosomal protein S2 [K02967]
* rpsT (FM037_21415): small subunit ribosomal protein S20 [K02968]
* rpsU (FM037_05815): small subunit ribosomal protein S21 [K02970]
* rpsC (FM037_26810): small subunit ribosomal protein S3 [K02982]
* rpsD (FM037_26720): small subunit ribosomal protein S4 [K02986]
* rpsF (FM037_02865): small subunit ribosomal protein S6 [K02990]
* rpsG (FM037_26860): small subunit ribosomal protein S7 [K02992]
* rpsH (FM037_26770): small subunit ribosomal protein S8 [K02994]
* rpsI (FM037_02820): small subunit ribosomal protein S9 [K02996]

The pathway described above: Ribosome - Shewanella psychropiezotolerans
KEGG pathway spsh03010
Class: Genetic Information Processing > Translation
